Organism: Nocardia cerradoensis. Proteins placed by automatic annotation (unreviewed entries).

Sub-pathway: UDP-alpha-D-glucuronate from UDP-alpha-D-glucose
Step 1 of 1: UDP-glucose 6-dehydrogenase (EC 1.1.1.22). Genes: rkpK (B7C42_01148, A0A231HB63), ywqF (B7C42_00449, A0A231HF32)
  UDP-alpha-D-glucose + 2 NAD(+) + H2O = UDP-alpha-D-glucuronate + 2 NADH + 3 H(+) [RHEA:23596]

Pathway: UDP-alpha-D-glucuronate biosynthesis (nucleotide-sugar biosynthesis) in Nocardia cerradoensis.
